# Roseovarius sp. THAF8

Carbohydrate-active enzymes of this genome, by CAZy family (locus or protein name [GenBank protein]).
Taxonomy ID: 2587846
Lineage: cellular organisms; Bacteria; Pseudomonadati; Pseudomonadota; Alphaproteobacteria; Rhodobacterales; Roseobacteraceae; Roseovarius; unclassified Roseovarius
Glycoside Hydrolases (GH) in 22 proteins; GlycosylTransferases (GT) in 47 proteins; Carbohydrate Esterases (CE) in 2 proteins; Carbohydrate-Binding Modules (CBM) in 2 proteins

GH3
  FIU85_00615 (NagZ) [QFT95793.1]
GH13
  FIU85_20035 (GtfA) [QFT99617.1]
GH23
  FIU85_01565 (Slt1) [QFT95981.1]
  FIU85_04620 [QFT96577.1]
  FIU85_13520 (Slt3) [QFT98326.1]
  FIU85_06885 (Slt2) [QFT97021.1]
  FIU85_04540 [QFT96561.1]
  FIU85_20455 (Slt5) [QFT99701.1]
  FIU85_20430 (Slt4) [QFT99696.1]
GH25
  FIU85_05980 (AcM) [QFT96841.1]
GH33
  FIU85_09180 [QFT97472.1]
GH39
  FIU85_05680 [QFT96781.1]
GH102
  FIU85_11780 (MltA) [QFT97988.1]
GH103
  FIU85_14135 (Mltb4) [QFT98449.1]
  FIU85_09310 (Mltb3) [QFT97498.1]
  FIU85_03370 (Mltb2) [QFT96332.1]
  FIU85_01900 (Mltb1) [QFT96046.1]
  FIU85_19115 (Mltb5) [QFT99435.1]
GH108
  FIU85_02620 [QFT96187.1]
GH186
  FIU85_12170 (MdoG) [QFT98064.1]
GHnc
  FIU85_15785 [QFT98775.1]
  FIU85_09485 [QFT97533.1]
GT2
  FIU85_15035 (Wfgd1) [QFT98629.1]
  FIU85_02325 (WbbL) [QFT96130.1]
  FIU85_15040 (Wfgd2) [QFT98630.1]
  FIU85_05445 [QFT96737.1]
  FIU85_02295 (EpsE) [QFT96124.1]
  FIU85_18400 [QFT99292.1]
  FIU85_12165 (MdoH) [QFT98063.1]
  FIU85_03925 [QFT96441.1]
  FIU85_21665 (Wfgd3) [QFT99943.1]
GT2+GTnc
  FIU85_21705 (MgtA) [QFT99951.1]
GT4
  FIU85_15600 (Pima2) [QFT98738.1]
  FIU85_05695 (Msha1) [QFT96784.1]
  FIU85_15045 (Msha2) [QFT98631.1]
  FIU85_05655 (Pima1) [QFT96776.1]
  FIU85_03835 (MfpsA) [QFT96423.1]
  FIU85_05675 (fragment) [QFT96780.1]
  FIU85_21755 (fragment) [QFT99961.1]
  FIU85_21630 (Pimb2) [QFT99936.1]
  FIU85_19160 (Pimb1) [QFT99444.1]
  FIU85_21550 [QFT99920.1]
GT11
  FIU85_08680 [QFT97374.1]
GT14
  FIU85_10540 [QFT97741.1]
  FIU85_11440 [QFT97920.1]
GT19
  FIU85_01480 (LpxB) [QFT95964.1]
GT25
  FIU85_05645 [QFT96774.1]
  FIU85_02330 [QFT96131.1]
  FIU85_13760 [QFT98374.1]
GT26
  FIU85_15010 (Epsl2) [QFT98624.1]
GT28
  FIU85_19045 (MurG) [QFT99421.1]
GT30
  FIU85_10175 (Waaa1) [QFT97670.1]
  FIU85_19165 (Waaa2) [QFT99445.1]
GT32
  FIU85_15435 [QFT98706.1]
GT51
  FIU85_02855 (MrcA) [QFT96234.1]
  FIU85_12510 (PbpF) [QFT98132.1]
  FIU85_09590 (Pbpg1) [QFT97554.1]
  FIU85_11935 (Pbpg2) [QFT98018.1]
GT81
  FIU85_20040 (GpgS) [QFT99618.1]
GT107+GT107
  FIU85_17085 [QFT99031.1]
GT119
  FIU85_08415 (MrdB) [QFT97321.1]
  FIU85_19040 (FtsW) [QFT99420.1]
GT140
  FIU85_21545 [QFT99919.1]
GTnc
  FIU85_08000 [QFT97241.1]
  FIU85_05665 [QFT96778.1]
  FIU85_11450 [QFT97922.1]
  FIU85_13090 [QFT98246.1]
  FIU85_11445 [QFT97921.1]
CE4
  FIU85_00885 [QFT95845.1]
CE11
  FIU85_19090 (LpxC) [QFT99430.1]
CBM50
  FIU85_03535 [QFT96365.1]
CBM50+CBM50
  FIU85_19650 (NlpD) [QFT99540.1]